Isopentenyl diphosphate biosynthesis via DXP pathway in Allomesorhizobium camelthorni

Class: Isoprenoid biosynthesis. Proteins placed by automatic annotation (unreviewed entries).

Sub-pathway: isopentenyl diphosphate from 1-deoxy-D-xylulose 5-phosphate
Step 4 of 6: 2-C-methyl-D-erythritol 2,4-cyclodiphosphate synthase (EC 4.6.1.12); 2-C-methyl-D-erythritol 4-phosphate cytidylyltransferase (EC 2.7.7.60). Genes: ispDF (G6N73_08890, A0A6G4W944)
  4-CDP-2-C-methyl-D-erythritol 2-phosphate = 2-C-methyl-D-erythritol 2,4-cyclic diphosphate + CMP [RHEA:23864]
  2-C-methyl-D-erythritol 4-phosphate + CTP + H(+) = 4-CDP-2-C-methyl-D-erythritol + diphosphate [RHEA:13429]
Step 5 of 6: (E)-4-hydroxy-3-methylbut-2-enyl-diphosphate synthase (flavodoxin) (EC 1.17.7.3). Genes: ispG (G6N73_01150, A0A6G4W6B4)
  (2E)-4-hydroxy-3-methylbut-2-enyl diphosphate + oxidized [flavodoxin] + H2O + 2 H(+) = 2-C-methyl-D-erythritol 2,4-cyclic diphosphate + reduced [flavodoxin] [RHEA:43604]
Step 6 of 6: 4-hydroxy-3-methylbut-2-enyl diphosphate reductase (EC 1.17.7.4). Genes: ispH (G6N73_13905, A0A6G4WDR9)
  dimethylallyl diphosphate + 2 oxidized [2Fe-2S]-[ferredoxin] + H2O = (2E)-4-hydroxy-3-methylbut-2-enyl diphosphate + 2 reduced [2Fe-2S]-[ferredoxin] + 2 H(+) [RHEA:24825]
  isopentenyl diphosphate + 2 oxidized [2Fe-2S]-[ferredoxin] + H2O = (2E)-4-hydroxy-3-methylbut-2-enyl diphosphate + 2 reduced [2Fe-2S]-[ferredoxin] + 2 H(+) [RHEA:24488]
